5-phospho-alpha-D-ribose 1-diphosphate biosynthesis in Mycoplasmopsis columbinasalis

Class: Metabolic intermediate biosynthesis. Proteins placed by automatic annotation (unreviewed entries).

Member: phosphopentomutase (EC 5.4.2.7). Genes: deoB (NCTC10184_00279, A0A449BA37)
  alpha-D-ribose 1-phosphate = D-ribose 5-phosphate [RHEA:18793]
  2-deoxy-alpha-D-ribose 1-phosphate = 2-deoxy-D-ribose 5-phosphate [RHEA:27658]
